One subsystem of AGORA2 Megamonas hypermegale ART12 1, a genome-scale metabolic model of Megamonas hypermegale ART12 1, version 2.01: 5 reactions and 15 genes.
Reactions are grouped by the subsystem they have in other AGORA2 strains.

- Succinyl-CoA <-> (R)-methylmalonyl-CoA(5-) in the cytoplasm. Methylmalonyl-CoA mutase (EC 5.4.99.2), encoded by (657316.3.peg.1231 and 657316.3.peg.1232 and 657316.3.peg.1233) or 657316.3.peg.518. MetaNetX MNXR3604.
- (R)-methylmalonyl-CoA(5-) <-> (S)-methylmalonyl-CoA(5-) in the cytoplasm. methylmalonyl-CoA epimerase (EC 5.1.99.1), encoded by 657316.3.peg.514. MetaNetX MNXR83385.
- 2-Oxobutanoate + CoA -> Formate + Propanoyl-CoA in the cytoplasm. 2-Oxobutanoate formate lyase (EC 2.3.1.54), encoded by (657316.3.peg.1244 and 657316.3.peg.1245 and 657316.3.peg.1246 and 657316.3.peg.1247 and 657316.3.peg.1248 and 657316.3.peg.1249) or (657316.3.peg.1658 and 657316.3.peg.1659 and 657316.3.peg.1660 and 657316.3.peg.1661). MetaNetX MNXR3938.
- phosphate + Propanoyl-CoA -> CoA + Propanoyl phosphate in the cytoplasm. Phosphate acetyltransferase (EC 2.3.1.8), no gene assigned. MetaNetX MNXR4501.
- ADP + Propanoyl phosphate <-> ATP + Propionate in the cytoplasm. Propionate kinase (EC 2.7.2.1), no gene assigned. MetaNetX MNXR4375.

Genes: 657316.3.peg.514, 657316.3.peg.1231, 657316.3.peg.1232, 657316.3.peg.1233, 657316.3.peg.518, 657316.3.peg.1244, 657316.3.peg.1245, 657316.3.peg.1246, 657316.3.peg.1247, 657316.3.peg.1248, 657316.3.peg.1249, 657316.3.peg.1658, 657316.3.peg.1659, 657316.3.peg.1660, 657316.3.peg.1661

Subsystem: Propanoate metabolism